L-lysine biosynthesis via DAP pathway in Shewanella amazonensis SB2B

Class: Amino-acid biosynthesis. Proteins placed by automatic annotation (unreviewed entries).

Sub-pathway: (S)-tetrahydrodipicolinate from L-aspartate
Step 1 of 4: aspartate kinase (EC 2.7.2.4). Genes: Sama_0603 (A1S355), Sama_1049 (A1S4F0)
  L-aspartate + ATP = 4-phospho-L-aspartate + ADP [RHEA:23776]
Step 1 of 4: aspartate kinase (EC 2.7.2.4); homoserine dehydrogenase (EC 1.1.1.3). Genes: Sama_0905 (A1S406), Sama_3170 (A1SAG6)
  L-aspartate + ATP = 4-phospho-L-aspartate + ADP [RHEA:23776]
  L-homoserine + NADP(+) = L-aspartate 4-semialdehyde + NADPH + H(+) [RHEA:15761]
  L-homoserine + NAD(+) = L-aspartate 4-semialdehyde + NADH + H(+) [RHEA:15757]
Step 2 of 4: aspartate-semialdehyde dehydrogenase (EC 1.2.1.11). Genes: asd (Sama_2152, A1S7K1)
  L-aspartate 4-semialdehyde + phosphate + NADP(+) = 4-phospho-L-aspartate + NADPH + H(+) [RHEA:24284]
Step 3 of 4: 4-hydroxy-tetrahydrodipicolinate synthase (EC 4.3.3.7). Genes: Sama_1531 (A1S5T2), dapA (Sama_1908, A1S6V7)
  L-aspartate 4-semialdehyde + pyruvate = (2S,4S)-4-hydroxy-2,3,4,5-tetrahydrodipicolinate + H2O + H(+) [RHEA:34171]

Sub-pathway: L-lysine from DL-2,6-diaminopimelate
Step 1 of 1: diaminopimelate decarboxylase (EC 4.1.1.20). Genes: lysA (Sama_3250, A1SAP6)
  meso-2,6-diaminopimelate + H(+) = L-lysine + CO2 [RHEA:15101]
